AGORA2 Corynebacterium ureicelerivorans DSM 45051: Biotin metabolism
Organism: Corynebacterium ureicelerivorans DSM 45051
5 reactions and 9 genes.

reaction | equation | compartment | EC | gene rule | PMID
8-amino-7-oxononanoate synthase | L-alanine + H+ + Pimeloyl-CoA <=> 8-Amino-7-oxononanoate + CO2 + CoA | cytosol | 2.3.1.47 | g.244935.CDS.1066 | -
adenosylmethionine-8-amino-7-oxononanoate transaminase | 8-Amino-7-oxononanoate + S-Adenosyl-L-methionine <=> S-Adenosyl-4-methylthio-2-oxobutanoate + 7,8-Diaminononanoate | cytosol | 2.6.1.62 | g.244935.CDS.955 | -
dethiobiotin synthase | ATP + CO2 + 7,8-Diaminononanoate => ADP + Dethiobiotin + 3 H+ + phosphate | cytosol | 6.3.3.3 | g.244935.CDS.864 | -
Biotin synthase | S-Adenosyl-L-methionine + Dethiobiotin + Sulfur => Biotin + 5-Deoxyadenosine + H+ + L-methionine | cytosol | 2.8.1.6 | g.244935.CDS.522 | -
biotin-carboxyl-carrier-protein:carbon-dioxide ligase (ADP-forming) | Holocarboxylase (biotin covalent bound to Lys residue of apoC) + ATP + Bicarbonate => ADP + Carboxybiotin-carboxyl-carrier protein + H+ + phosphate | cytosol | - | (g.244935.CDS.421 or g.244935.CDS.437 or g.244935.CDS.84 or g.244935.CDS.138) and unknown genes and (g.244935.CDS.84 or g.244935.CDS.437 or g.244935.CDS.235) | -